Organism: Ovis aries

Ligands in cell-cell communication lists:
- ENSOARG00020024448: listed by ConnectomeDB2025; inferred from the human pair; PMID 28394331

Receptor: CLEC7A